Organism: Brevibacillus fluminis. Proteins placed by automatic annotation (unreviewed entries).

Sub-pathway: L-cysteine from L-serine
Step 1 of 2: serine O-acetyltransferase (EC 2.3.1.30). Genes: cysE (EDM56_29900, A0A3M8CT47)
  L-serine + acetyl-CoA = O-acetyl-L-serine + CoA [RHEA:24560]
Step 2 of 2: cysteine synthase (EC 2.5.1.47). Genes: cysK (EDM56_23290, A0A3M8D420), cysK (EDM56_21025, A0A3M8D975), cysK (EDM56_19175, A0A3M8DAN5), cysK (EDM56_18640, A0A3M8DBT5)
  O-acetyl-L-serine + hydrogen sulfide = L-cysteine + acetate [RHEA:14829]

Pathway: L-cysteine biosynthesis (amino-acid biosynthesis) in Brevibacillus fluminis.
